Organism: Proteus columbae. Proteins placed by automatic annotation (unreviewed entries).

Sub-pathway: 7,8-diaminononanoate from 8-amino-7-oxononanoate (SAM route)
Step 1 of 1: adenosylmethionine--8-amino-7-oxononanoate transaminase (EC 2.6.1.62). Genes: bioA (F1325_05430, A0A6I7D2N9)
  (8S)-8-amino-7-oxononanoate + S-adenosyl-L-methionine = S-adenosyl-4-methylsulfanyl-2-oxobutanoate + (7R,8S)-7,8-diammoniononanoate [RHEA:16861]

Sub-pathway: biotin from 7,8-diaminononanoate
Step 1 of 2: dethiobiotin synthase (EC 6.3.3.3). Genes: bioD (F1325_05450, A0A6I7D6M0), bioD (F1325_09125, A0A6I7DCU5)
  (7R,8S)-7,8-diammoniononanoate + CO2 + ATP = (4R,5S)-dethiobiotin + ADP + phosphate + 3 H(+) [RHEA:15805]
Step 2 of 2: biotin synthase (EC 2.8.1.6). Genes: bioB (F1325_05435, A0A6I7D8X3)
  (4R,5S)-dethiobiotin + (sulfur carrier)-SH + 2 reduced [2Fe-2S]-[ferredoxin] + 2 S-adenosyl-L-methionine = (sulfur carrier)-H + biotin + 2 5'-deoxyadenosine + 2 L-methionine + 2 oxidized [2Fe-2S]-[ferredoxin] [RHEA:22060]

Not placed at a step:
Member: enoyl-[acyl-carrier-protein] reductase (NADH) (EC 1.3.1.9). Genes: fabI (F1325_08690, A0A6I7D747)
  a 2,3-saturated acyl-[ACP] + NAD(+) = a (2E)-enoyl-[ACP] + NADH + H(+) [RHEA:10240]
Member: malonyl-[acyl-carrier protein] O-methyltransferase (EC 2.1.1.197). Genes: bioC (F1325_05445, A0A6I7D7L1)
  malonyl-[ACP] + S-adenosyl-L-methionine = malonyl-[ACP] methyl ester + S-adenosyl-L-homocysteine [RHEA:17105]
Member: 8-amino-7-oxononanoate synthase (EC 2.3.1.47). Genes: bioF (F1325_05440, A0A6I7CZ82)
  6-carboxyhexanoyl-[ACP] + L-alanine + H(+) = (8S)-8-amino-7-oxononanoate + holo-[ACP] + CO2 [RHEA:42288]
Member: pimeloyl-[acyl-carrier protein] methyl ester esterase (EC 3.1.1.85). Genes: bioH (F1325_18060, A0A6I7DC14)
  6-carboxyhexanoyl-[ACP] methyl ester + H2O = 6-carboxyhexanoyl-[ACP] + methanol + H(+) [RHEA:42700]

Pathway: biotin biosynthesis (cofactor biosynthesis) in Proteus columbae.
